# Pappa2
Organism: Rattus norvegicus (translated from human by orthology)
Identifier: A0A0G2JU68

Regulation collected from pathway and interaction resources:
- E2f4 regulates transcription of Pappa2 [HTRIdb; PMID 17531812]
- Binding partners, no direction known: Atf7ip [HPRD, SPIKE; PMID 15231748]; Smad4 [HPRD, SPIKE; PMID 15231748]